Pathway: Glycerolipid metabolism - Anopheles stephensi (Asian malaria mosquito)
KEGG pathway aste00561
Organism: Anopheles stephensi (Asian malaria mosquito) (Eukaryotes > Animals > Insects > Diptera)
Projected from a reference pathway through KEGG orthologs, so not all of it need apply to this organism.
Class: Metabolism > Lipid metabolism

Triacylglycerol biosynthesis (module M00089, complete in this genome)
Step 1: sn-Glycerol 3-phosphate => 1-Acyl-sn-glycerol 3-phosphate. sn-Glycerol 3-phosphate + Acyl-CoA <=> 1-Acyl-sn-glycerol 3-phosphate + CoA (R00851, EC 2.3.1.15). Catalysed by glycerol-3-phosphate O-acyltransferase 1/2: mino (118507522); glycerol-3-phosphate O-acyltransferase 3/4: Gpat4 (118504320).
Step 2: 1-Acyl-sn-glycerol 3-phosphate => Phosphatidate. Phosphatidate + CoA <=> 1-Acyl-sn-glycerol 3-phosphate + Acyl-CoA (R02241, EC 2.3.1.51). Catalysed by lysophosphatidate acyltransferase: Agpat1 (118505518), 118510789, 118510799; lysophosphatidic acid acyltransferase / lysophosphatidylinositol acyltransferase: 118511395.
Step 3: Phosphatidate => 1,2-Diacyl-sn-glycerol. Phosphatidate + H2O <=> 1,2-Diacyl-sn-glycerol + Orthophosphate (R02239, EC 3.1.3.4). Catalysed by phospholipid phosphatase: 118509718, 118512714; phosphatidate phosphatase LPIN: Lpin (118508861); diacylglycerol diphosphate phosphatase / phosphatidate phosphatase: 118506577.
Step 4: 1,2-Diacyl-sn-glycerol => Triacylglycerol. Triacylglycerol + CoA <=> 1,2-Diacyl-sn-glycerol + Acyl-CoA (R02251, EC 2.3.1.20). Catalysed by diacylglycerol O-acyltransferase 1: mdy (118514160).

Acylglycerol degradation (module M00098, complete in this genome)
Step 1: Triacylglycerol => 1,2-Diacyl-sn-glycerol. Triacylglycerol + H2O <=> 1,2-Diacyl-sn-glycerol + Fatty acid (R02250, EC 3.1.1.3). Catalysed by pancreatic triacylglycerol lipase: 118508891.
Step 2: 1,2-Diacyl-sn-glycerol => 1-Acylglycerol. 1,2-Diacyl-sn-glycerol + H2O <=> 1-Acylglycerol + Fatty acid (R02687, EC 3.1.1.3). Catalysed by pancreatic triacylglycerol lipase: 118508891.
Step 3: 1-Acylglycerol => Glycerol. 1-Acylglycerol + H2O <=> Glycerol + Fatty acid (R01351, EC 3.1.1.23). Catalysed by abhydrolase domain-containing protein 16A: 118509397.

Further reactions
  Glycerol => sn-Glycerol 3-phosphate. ATP + Glycerol <=> ADP + sn-Glycerol 3-phosphate (R00847, EC 2.7.1.30). Catalysed by glycerol kinase: 118505703, 118505718, 118508579, Gk1 (118514447), mri (118514450).
  1-Acylglycerol => 1-Acyl-sn-glycerol 3-phosphate. ATP + 1-Acylglycerol <=> ADP + 1-Acyl-sn-glycerol 3-phosphate (R02757, EC 2.7.1.94). Catalysed by acylglycerol kinase: Mulk (118511485).
  1-Acylglycerol => 1,2-Diacyl-sn-glycerol. Acyl-CoA + 1-Acylglycerol <=> CoA + 1,2-Diacyl-sn-glycerol (R03755, EC 2.3.1.22). Catalysed by 2-acylglycerol O-acyltransferase 2: 118513082; DGAT1/2-independent enzyme synthesizing storage lipids: 118506437, 118506438.
  1,2-Diacyl-sn-glycerol => Phosphatidate. ATP + 1,2-Diacyl-sn-glycerol <=> ADP + Phosphatidate (R02240, EC 2.7.1.107). Catalysed by diacylglycerol kinase (ATP): rdgA (118505477), 118506354, 118506724, Dgkepsilon (118511570), Dgk (118511792).
  1-Acylglycerol => 1,2-Diacyl-sn-glycerol. 2,3-Dehydroacyl-CoA + 1-Acylglycerol <=> CoA + 1,2-Diacyl-sn-glycerol (R03756, EC 2.3.1.22). Catalysed by 2-acylglycerol O-acyltransferase 2: 118513082; DGAT1/2-independent enzyme synthesizing storage lipids: 118506437, 118506438.
  Glycerol <=> D-Glyceraldehyde. Glycerol + NAD+ <=> D-Glyceraldehyde + NADH + H+ (R01036, EC 1.1.1.21). Catalysed by aldehyde reductase: 118503756, 118503768, 118503769, 118503770, 118503771, 118503778, 118510997.
  D-Glyceraldehyde <=> D-Glycerate. D-Glyceraldehyde + NAD+ + H2O <=> D-Glycerate + NADH + H+ (R01752, EC 1.2.1.3). Catalysed by aldehyde dehydrogenase (NAD+): 118504718, Aldh (118507569), 118512037; aldehyde dehydrogenase family 7 member A1: Aldh7A1 (118503935).
  D-Glycerate => 2-Phospho-D-glycerate. D-Glycerate + ATP <=> 2-Phospho-D-glycerate + ADP (R08572, EC 2.7.1.165). Catalysed by glycerate 2-kinase: 118513865.
  Glycerol <=> D-Glyceraldehyde. Glycerol + NADP+ <=> D-Glyceraldehyde + NADPH + H+ (R01041, EC 1.1.1.2, 1.1.1.21). Catalysed by alcohol dehydrogenase (NADP+): 118506788; aldehyde reductase: 118503756, 118503768, 118503769, 118503770, 118503771, 118503778, 118510997.

Modules complete in this genome
  Acylglycerol degradation (M00098)
  Triacylglycerol biosynthesis (M00089)
